Glycerol degradation via glycerol kinase pathway in Noviherbaspirillum denitrificans

Class: Polyol metabolism. Proteins placed by automatic annotation (unreviewed entries).

Sub-pathway: sn-glycerol 3-phosphate from glycerol
Step 1 of 1: glycerol kinase (EC 2.7.1.30). Genes: glpK (AYR66_10505, A0A254TB54)
  glycerol + ATP = sn-glycerol 3-phosphate + ADP + H(+) [RHEA:21644]
